# Flavobacterium acetivorans F-29

Carbohydrate-active enzymes of this genome, by CAZy family (locus or protein name [GenBank protein]).
Taxonomy ID: 2893883
Lineage: cellular organisms; Bacteria; Pseudomonadati; FCB group; Bacteroidota/Chlorobiota group; Bacteroidota; Flavobacteriia; Flavobacteriales; Flavobacteriaceae; Flavobacterium
Glycoside Hydrolases (GH) in 55 proteins; GlycosylTransferases (GT) in 44 proteins; Carbohydrate Esterases (CE) in 6 proteins; Carbohydrate-Binding Modules (CBM) in 13 proteins

GH2 (7): LNP19_09565 [UFH34347.1]; LNP19_07575 [UFH36890.1]; LNP19_09575 [UFH34349.1]; LNP19_12425 [UFH34890.1]; LNP19_00245 [UFH35500.1]; LNP19_00275 [UFH35506.1]; LNP19_09340 [UFH34303.1]
GH3 (3): LNP19_10130 [UFH34450.1]; LNP19_14670 (BglX) [UFH35316.1]; LNP19_10105 [UFH34445.1]
GH13 (1): LNP19_02885 [UFH35995.1]
GH16 (2): LNP19_09365 [UFH34308.1]; LNP19_14665 [UFH35315.1]
GH18 (2): LNP19_11695 [UFH34747.1]; LNP19_12415 [UFH34888.1]
GH20 (7): LNP19_11690 [UFH34746.1]; LNP19_07700 [UFH36914.1]; LNP19_07580 [UFH36891.1]; LNP19_10180 [UFH34460.1]; LNP19_09370 [UFH34309.1]; LNP19_07640 [UFH36902.1]; LNP19_12430 [UFH34891.1]
GH20+CBMnc (1): LNP19_00220 [UFH35495.1]
GH23+CBM50+CBM50+CBM50+CBM50 (1): LNP19_04385 [UFH36285.1]
GH25 (1): LNP19_01285 [UFH35691.1]
GH27 (2): LNP19_09570 [UFH34348.1]; LNP19_07590 [UFH36893.1]
GH29 (4): LNP19_00235 [UFH35498.1]; LNP19_07670 [UFH36908.1]; LNP19_07635 [UFH36901.1]; LNP19_07645 [UFH36903.1]
GH30 (2): LNP19_02255 [UFH35877.1]; LNP19_02250 [UFH35876.1]
GH31 (1): LNP19_13155 [UFH35030.1]
GH31+CBM32 (1): LNP19_08780 [UFH34193.1]
GH33 (1): LNP19_09505 [UFH34336.1]
GH42 (1): LNP19_10370 [UFH34495.1]
GH63 (1): LNP19_10375 [UFH34496.1]
GH65 (1): LNP19_02875 [UFH35993.1]
GH73+CBM50 (1): LNP19_07265 [UFH36832.1]
GH84 (1): LNP19_14925 [UFH35366.1]
GH89 (1): LNP19_07595 [UFH36894.1]
GH92 (2): LNP19_09345 [UFH34304.1]; LNP19_09355 [UFH34306.1]
GH95 (1): LNP19_07680 [UFH36910.1]
GH97 (1): LNP19_02880 [UFH35994.1]
GH101 (1): LNP19_13865 [UFH35159.1]
GH109 (1): LNP19_09465 [UFH34328.1]
GH123 (1): LNP19_07585 [UFH36892.1]
GH125 (1): LNP19_09360 [UFH34307.1]
GH171 (2): LNP19_10190 [UFH34462.1]; LNP19_10145 [UFH34453.1]
GT2 (20): LNP19_00595 [UFH35568.1]; LNP19_01655 [UFH35762.1]; LNP19_02955 [UFH36009.1]; LNP19_05460 [UFH36488.1]; LNP19_01430 [UFH35718.1]; LNP19_08525 [UFH34142.1]; LNP19_01425 [UFH35717.1]; LNP19_14580 [UFH35299.1]; LNP19_04135 [UFH36237.1]; LNP19_01420 (fragment) [UFH35716.1]; LNP19_11910 [UFH34789.1]; LNP19_01390 [UFH35710.1]; LNP19_01415 [UFH35715.1]; LNP19_13755 [UFH35137.1]; LNP19_08540 [UFH34145.1]; LNP19_01410 [UFH35714.1]; LNP19_01330 [UFH35699.1]; LNP19_02075 [UFH35844.1]; LNP19_08545 [UFH34146.1]; LNP19_01345 [UFH35702.1]
GT4 (8): LNP19_01310 [UFH35695.1]; LNP19_08530 [UFH34143.1]; LNP19_01315 [UFH35696.1]; LNP19_08550 [UFH34147.1]; LNP19_14170 (BshA) [UFH35218.1]; LNP19_00885 [UFH35624.1]; LNP19_01350 [UFH35703.1]; LNP19_01675 [UFH35766.1]
GT5 (2): LNP19_13170 [UFH35033.1]; LNP19_04825 (fragment) [UFH36369.1]
GT9 (1): LNP19_04090 [UFH36228.1]
GT19 (1): LNP19_02735 (LpxB) [UFH35967.1]
GT28 (1): LNP19_06875 (MurG) [UFH36760.1]
GT30 (1): LNP19_06580 [UFH36703.1]
GT51 (3): LNP19_04785 [UFH36361.1]; LNP19_04540 [UFH36314.1]; LNP19_03130 (MtgA) [UFH36041.1]
GT119 (2): LNP19_02710 (RodA) [UFH35962.1]; LNP19_06870 [UFH36759.1]
GTnc (5): LNP19_02200 [UFH36940.1]; LNP19_05630 [UFH36521.1]; LNP19_00900 [UFH35627.1]; LNP19_14715 [UFH35325.1]; LNP19_01395 [UFH35711.1]
CE4 (1): LNP19_06130 [UFH36618.1]
CE9 (1): LNP19_09500 (NagA) [UFH34335.1]
CE11 (1): LNP19_12025 [UFH34812.1]
CE14 (1): LNP19_09230 (Bshb1) [UFH34282.1]
CE20 (2): LNP19_02260 [UFH35878.1]; LNP19_09515 [UFH34338.1]
CBM32 (2): LNP19_09435 [UFH34322.1]; LNP19_09440 [UFH34323.1]
CBM48+GH13 (1): LNP19_13160 (GlgB) [UFH35031.1]
CBM50+CBM50+CBM50+CBM50 (2): LNP19_14855 [UFH35353.1]; LNP19_00145 [UFH35483.1]
CBM98+CBM48+GH13 (1): LNP19_02840 [UFH35986.1]
CBM102 (1): LNP19_14680 [UFH35318.1]
CBM103+GH16 (1): LNP19_14675 [UFH35317.1]